Gluconeogenesis in Allomeiothermus silvanus DSM 9946

Genome GCF_000092125.1 (Deinococcota); 3 of 6 orthologous groups present.

- PpsA, Phosphoenolpyruvate synthase/pyruvate phosphate dikinase (COG0574; EC 2.7.9.1;EC 2.7.9.2): MESIL_RS05050 (WP_013157487.1, 787 aa)
- PckG, Phosphoenolpyruvate carboxykinase, GTP-dependent (COG1274; EC 4.1.1.32): MESIL_RS03110 (WP_041652280.1, 617 aa)
- SuhB, Archaeal fructose-1,6-bisphosphatase (COG0483; EC 3.1.3.11): MESIL_RS07715 (WP_013157989.1, 258 aa)
Not found in this genome: PckA (COG1866), Fbp (COG0158), FbpC (COG3855)
